Pathway: Pantothenate and CoA biosynthesis - Pelodictyon phaeoclathratiforme
KEGG pathway pph00770
Organism: Pelodictyon phaeoclathratiforme (Prokaryotes > Bacteria > Chlorobiota > Pelodictyon)
Projected from a reference pathway through KEGG orthologs, so not all of it need apply to this organism.
Class: Metabolism > Metabolism of cofactors and vitamins

## Coenzyme A biosynthesis, pantothenate => CoA (module M00120, complete in this genome)
Step 1: Pantothenate => D-4'-Phosphopantothenate. ATP + Pantothenate <=> ADP + D-4'-Phosphopantothenate (R03018, EC 2.7.1.33). Catalysed by type III pantothenate kinase: Ppha_1765.
Step 2: D-4'-Phosphopantothenate => (R)-4'-Phosphopantothenoyl-L-cysteine. CTP + D-4'-Phosphopantothenate + L-Cysteine <=> CMP + Diphosphate + (R)-4'-Phosphopantothenoyl-L-cysteine (R04231, EC 6.3.2.5). Catalysed by phosphopantothenoylcysteine decarboxylase / phosphopantothenate---cysteine ligase: Ppha_2604.
Step 3: (R)-4'-Phosphopantothenoyl-L-cysteine => Pantetheine 4'-phosphate. (R)-4'-Phosphopantothenoyl-L-cysteine <=> Pantetheine 4'-phosphate + CO2 (R03269, EC 4.1.1.36). Catalysed by phosphopantothenoylcysteine decarboxylase / phosphopantothenate---cysteine ligase: Ppha_2604.
Step 4: Pantetheine 4'-phosphate <=> Dephospho-CoA. ATP + Pantetheine 4'-phosphate <=> Diphosphate + Dephospho-CoA (R03035, EC 2.7.7.3). Catalysed by pantetheine-phosphate adenylyltransferase: Ppha_1192.
Step 5: Dephospho-CoA => CoA. ATP + Dephospho-CoA <=> ADP + CoA (R00130, EC 2.7.1.24). Catalysed by dephospho-CoA kinase: Ppha_1537.

## Pantothenate biosynthesis, valine/L-aspartate => pantothenate (module M00119, partly present)
Step 1: L-Valine <=> 3-Methyl-2-oxobutanoic acid. L-Valine + 2-Oxoglutarate <=> 3-Methyl-2-oxobutanoic acid + L-Glutamate (R01214, EC 2.6.1.42). Catalysed by branched-chain amino acid aminotransferase: Ppha_0716.
Step 2: 3-Methyl-2-oxobutanoic acid => 2-Dehydropantoate. 5,10-Methylenetetrahydrofolate + 3-Methyl-2-oxobutanoic acid + H2O <=> Tetrahydrofolate + 2-Dehydropantoate (R01226, EC 2.1.2.11). Catalysed by 3-methyl-2-oxobutanoate hydroxymethyltransferase: Ppha_1628.
Step 3: 2-Dehydropantoate <=> (R)-Pantoate. Reaction R02472. No gene is listed for this step.
Step 4: New starting compound: L-Aspartate => beta-Alanine. L-Aspartate <=> beta-Alanine + CO2 (R00489, EC 4.1.1.11). Catalysed by aspartate 1-decarboxylase: Ppha_0408.
Step 5: (R)-Pantoate + beta-Alanine => Pantothenate. ATP + (R)-Pantoate + beta-Alanine <=> AMP + Diphosphate + Pantothenate (R02473, EC 6.3.2.1). Catalysed by pantoate--beta-alanine ligase: Ppha_0667.

## Further reactions
3-Aminopropanal => beta-Alanine. 3-Aminopropanal + NAD+ + H2O <=> beta-Alanine + NADH + H+ (R00904, EC 1.2.1.3). Catalysed by aldehyde dehydrogenase (NAD+): Ppha_2489.
CoA + Apo-[acyl-carrier protein] => Acyl-carrier protein + Adenosine 3',5'-bisphosphate. CoA + Apo-[acyl-carrier protein] <=> Adenosine 3',5'-bisphosphate + Acyl-carrier protein (R01625, EC 2.7.8.7). Catalysed by holo-[acyl-carrier protein] synthase: Ppha_2565.
Pyruvate => (S)-2-Acetolactate. (S)-2-Acetolactate + CO2 <=> 2 Pyruvate (R00226, EC 2.2.1.6). Catalysed by acetolactate synthase I/II/III large subunit: Ppha_2168; acetolactate synthase I/III small subunit: Ppha_2171.
(S)-2-Acetolactate => (R)-2,3-Dihydroxy-3-methylbutanoate. (R)-2,3-Dihydroxy-3-methylbutanoate + NADP+ <=> (S)-2-Acetolactate + NADPH + H+ (R04439, EC 1.1.1.86). Catalysed by ketol-acid reductoisomerase: Ppha_2172.
(R)-2,3-Dihydroxy-3-methylbutanoate => 3-Methyl-2-oxobutanoic acid. (R)-2,3-Dihydroxy-3-methylbutanoate <=> 3-Methyl-2-oxobutanoic acid + H2O (R04441, EC 4.2.1.9). Catalysed by dihydroxy-acid dehydratase: Ppha_2167.
Pantetheine => Pantetheine 4'-phosphate. ATP + Pantetheine <=> ADP + Pantetheine 4'-phosphate (R02971, EC 2.7.1.33). Catalysed by type III pantothenate kinase: Ppha_1765.
N-((R)-Pantothenoyl)-L-cysteine => (R)-4'-Phosphopantothenoyl-L-cysteine. ATP + N-((R)-Pantothenoyl)-L-cysteine <=> ADP + (R)-4'-Phosphopantothenoyl-L-cysteine (R04391, EC 2.7.1.33). Catalysed by type III pantothenate kinase: Ppha_1765.

## Modules complete in this genome
Valine/isoleucine biosynthesis, pyruvate => valine / 2-oxobutanoate => isoleucine (M00019)
Coenzyme A biosynthesis, pantothenate => CoA (M00120)
